Biotin metabolism in Actinotignum timonense
Subsystem of 1870995.7 (emmamglass/ProbioticsAndWomensHealth), a genome-scale metabolic model of Actinotignum timonense. It holds 3 reactions and 2 genes.
The model file names no subsystems; reactions are grouped by the subsystem or pathway that their identifiers have in BiGG, VMH, KEGG or MetaCyc, so a group may be only a fragment of its pathway.
Identifiers like actt:DDD63_04430 are KEGG genes, often of other species, which seem to stand in for this genome's matching genes.

1. Biotin:CoA ligase (AMP-forming) (rxn00792_c), EC 6.2.1.11, 6.3.4.10, 6.3.4.11
   BIOT + ATP -> Biotinyl-5-AMP + PPi  (cytosol)
   Genes: actt:DDD63_04430

2. Biotinyl-5'-AMP:apo-[carboxylase] ligase (AMP-forming) (rxn06864_c), EC 6.3.4.10, 6.3.4.11, 6.3.4.15
   Apo-[carboxylase] + Biotinyl-5-AMP <-> AMP + 2 H+ + Holo-[carboxylase]  (cytosol)
   Genes: actt:DDD63_04430

3. 7,8-Diaminononanoate:carbon-dioxide cyclo-ligase (rxn27785_c), EC 6.3.3.3
   7-8-Diaminononanoate + ATP + CO2 -> Dethiobiotin + ADP + Phosphate + 3 H+  (cytosol)
   Genes: sgl:SG1466

Genes: actt:DDD63_04430, sgl:SG1466